LPS lipid A biosynthesis in Klenkia marina

Class: Bacterial outer membrane biogenesis. Proteins placed by automatic annotation (unreviewed entries).

Member: glucosamine-1-phosphate N-acetyltransferase (EC 2.3.1.157); UDP-N-acetylglucosamine diphosphorylase (EC 2.7.7.23). Genes: glmU (SAMN03159343_0462, A0A1G4XBU5)
  alpha-D-glucosamine 1-phosphate + acetyl-CoA = N-acetyl-alpha-D-glucosamine 1-phosphate + CoA + H(+) [RHEA:13725]
  N-acetyl-alpha-D-glucosamine 1-phosphate + UTP + H(+) = UDP-N-acetyl-alpha-D-glucosamine + diphosphate [RHEA:13509]
